CTP biosynthesis via de novo pathway in Rothia koreensis

Class: Pyrimidine metabolism. Proteins placed by automatic annotation (unreviewed entries).

Sub-pathway: UDP from UMP (UMPK route)
Step 1 of 1: UMP kinase (EC 2.7.4.22). Genes: pyrH (GMA10_07345, A0A7K1LJ05)
  UMP + ATP = UDP + ADP [RHEA:24400]

Sub-pathway: CTP from UDP
Step 2 of 2: CTP synthase (glutamine hydrolyzing) (EC 6.3.4.2). Genes: pyrG (GMA10_05010, A0A7K1LHA9)
  UTP + L-glutamine + ATP + H2O = CTP + L-glutamate + ADP + phosphate + 2 H(+) [RHEA:26426]
  UTP + NH4(+) + ATP = CTP + ADP + phosphate + 2 H(+) [RHEA:16597]
  L-glutamine + H2O = L-glutamate + NH4(+) [RHEA:15889]
